Dimethylallyl diphosphate biosynthesis in Aaosphaeria arxii CBS 175.79

Class: Isoprenoid biosynthesis. Proteins placed by automatic annotation (unreviewed entries).

Sub-pathway: dimethylallyl diphosphate from isopentenyl diphosphate
Step 1 of 1: isopentenyl-diphosphate Delta-isomerase (EC 5.3.3.2). Genes: BU24DRAFT_428022 (A0A6A5XAP7)
  isopentenyl diphosphate = dimethylallyl diphosphate [RHEA:23284]
